Organism: Micromonas commoda
Source: MapMan bin assignment (PLAZA 5.0)

Genes assigned to this bin (1):
- MCO10G127

MapMan bin: Solute transport > carrier-mediated transport > plastidial iron permease (PIC1)
Identifier: 24.2.24
Parent bin: Solute transport > carrier-mediated transport
